Folate biosynthesis in Neisseria meningitidis MC58

Genome GCF_000008805.1 (Betaproteobacteria); 7 of 9 orthologous groups present.

- FolE2, GTP cyclohydrolase II (COG1469; EC 3.5.4.16): NMB_RS04165 (WP_014580530.1, 298 aa)
- NIF3, GTP cyclohydrolase II (COG0327; EC 3.5.4.16): NMB_RS10715 (WP_002225699.1, 249 aa)
- FolB, Dihydroneopterin aldolase (COG1539; EC 4.1.2.25): NMB_RS05550 (WP_002221051.1, 118 aa)
- FolK, 7,8-dihydro-6-hydroxymethylpterin-pyrophosphokinase (COG0801; EC 2.7.6.3): NMB_RS03880 (WP_002221222.1, 164 aa)
- FolP, Dihydropteroate synthase (COG0294; EC 2.5.1.15): NMB_RS08845 (WP_002224358.1, 285 aa)
- FolC, Folylpolyglutamate synthase/Dihydrofolate synthase (COG0285; EC 6.3.2.12;EC 6.3.2.17): NMB_RS03590 (WP_002225490.1, 424 aa)
- FolA, Dihydrofolate reductase (COG0262; EC 1.5.1.3): NMB_RS01620 (WP_002218701.1, 162 aa)
Not found in this genome: FolE (COG0302), PhoA (COG1785)
